Organism: Spirodela polyrhiza
Source: MapMan bin assignment (PLAZA 5.0)

Genes assigned to this bin (1):
- Spipo0G0078700

MapMan bin: Amino acid metabolism > biosynthesis > pyruvate family > pyruvate-derived amino acids > dihydroxy-acid dehydratase
Identifier: 4.1.3.2.3
Parent bin: Amino acid metabolism > biosynthesis > pyruvate family > pyruvate-derived amino acids
